MapMan bin: Cellular respiration > oxidative phosphorylation > cytochrome c reductase complex > component QCR7
Species: Oropetium thomaeum
Database: MapMan bin assignment (PLAZA 5.0)
Identifier: 2.4.3.6
Parent bin: Cellular respiration > oxidative phosphorylation > cytochrome c reductase complex

Genes assigned to this bin (2):
- Ot_Chr4_gn35018
- Ot_Chr7_g27988
